MapMan bin: cell > motility > eukaryotes > central pair > C1
Species: Physcomitrium patens
Database: MapMan bin assignment (MapMan 3, cosmoss V1.6)
Identifier: 31.6.1.6.3
Parent bin: cell > motility > eukaryotes > central pair

Genes assigned to this bin (2):
- Pp1s64_14V6.1
- Pp1s344_19V6.1
